Type VII secretion system in Flavivirga eckloniae ECD14

Genome GCF_002886045.1 (Bacteroidota); 1 of 11 orthologous groups present.

- EccA, AAA family ATPase, includes type VII secretion system ATPase EccA (COG1223): C1H87_RS00815 (WP_102753996.1, 343 aa), C1H87_RS23150 (WP_102758101.1, 654 aa)
Not found in this genome: EccB (COG6049), EccC (COG6062), EccE (COG6050), EspE (COG6052), EspF (COG6053), EspG (COG6054), EspH (COG6055), EspJ (COG6056), EspK (COG6057), EssA (COG6051)
